MapMan bin: Protein homeostasis > ubiquitin-proteasome system > membrane-associated protein degradation > ER-associated protein degradation (ERAD)
Species: Saccharum spontaneum
Database: MapMan bin assignment (PLAZA 5.0)
Identifier: 19.2.4.2
Parent bin: Protein homeostasis > ubiquitin-proteasome system > membrane-associated protein degradation
Child terms with annotated genes: Protein homeostasis > ubiquitin-proteasome system > membrane-associated protein degradation > ER-associated protein degradation (ERAD) > HRD1 E3 ubiquitin ligase complex (26); Protein homeostasis > ubiquitin-proteasome system > membrane-associated protein degradation > ER-associated protein degradation (ERAD) > substrate extraction (8); Protein homeostasis > ubiquitin-proteasome system > membrane-associated protein degradation > ER-associated protein degradation (ERAD) > substrate processing (10); Protein homeostasis > ubiquitin-proteasome system > membrane-associated protein degradation > ER-associated protein degradation (ERAD) > delivery to proteasome (21)

Protein homeostasis > ubiquitin-proteasome system > membrane-associated protein degradation > ER-associated protein degradation (ERAD) > HRD1 E3 ubiquitin ligase complex (26):
Sspon.01G0028380-1A, Sspon.01G0028380-1P, Sspon.01G0028380-1T, Sspon.01G0028380-2D, Sspon.01G0051610-2D, Sspon.02G0028600-1A, Sspon.02G0028600-1P, Sspon.02G0028600-2B, Sspon.02G0028600-3C, Sspon.02G0028600-4D, Sspon.03G0003080-2C, Sspon.03G0003080-3D, Sspon.03G0004950-1A, Sspon.03G0004950-2C, Sspon.05G0019190-1A, Sspon.05G0019190-2B, Sspon.05G0019190-3C, Sspon.05G0019190-4D, Sspon.05G0031160-1C, Sspon.05G0037460-1D, Sspon.05G0037480-1D, Sspon.07G0000980-1A, Sspon.08G0009490-1A, Sspon.08G0009490-2C, Sspon.08G0009500-1A,
Sspon.08G0029400-1D

Protein homeostasis > ubiquitin-proteasome system > membrane-associated protein degradation > ER-associated protein degradation (ERAD) > substrate extraction (8):
Sspon.01G0033150-1A, Sspon.01G0033150-1P, Sspon.01G0033150-2D, Sspon.05G0008370-1A, Sspon.05G0008370-2C, Sspon.05G0008370-3D, Sspon.07G0011390-1A, Sspon.07G0011390-2D

Protein homeostasis > ubiquitin-proteasome system > membrane-associated protein degradation > ER-associated protein degradation (ERAD) > substrate processing (10):
Sspon.06G0002940-3C, Sspon.02G0042940-2C, Sspon.01G0012640-2D, Sspon.06G0002940-4D, Sspon.01G0012640-1A, Sspon.06G0002940-2B, Sspon.02G0052310-1C, Sspon.02G0042940-1B, Sspon.06G0002940-1A, Sspon.02G0048280-1C

Protein homeostasis > ubiquitin-proteasome system > membrane-associated protein degradation > ER-associated protein degradation (ERAD) > delivery to proteasome (21):
Sspon.01G0013740-1A, Sspon.01G0013740-2B, Sspon.01G0013740-3C, Sspon.01G0034570-1B, Sspon.01G0034570-1P, Sspon.01G0034570-2C, Sspon.01G0034570-3D, Sspon.02G0014930-1A, Sspon.02G0014930-2B, Sspon.02G0014930-3D, Sspon.04G0015650-1A, Sspon.04G0015650-2C, Sspon.04G0015650-3D, Sspon.04G0015680-1A, Sspon.04G0016970-1A, Sspon.04G0016970-2D, Sspon.04G0027940-1B, Sspon.05G0033430-1C, Sspon.08G0010390-1A, Sspon.08G0010390-2C, Sspon.08G0010390-3D
